Target: Ppp2r5e
Organism: Rattus norvegicus (translated from human by orthology)
Evidence: text mining, prediction, high-throughput screens or automatic expansion of pathway diagrams; not curated as such by hand
Identifier: A0A8I5ZMG6

Text-mined or predicted regulation:
1. A6HC66 regulates transcription of Ppp2r5e [ARACNe-GTEx, PAZAR, DoRothEA confidence D; PMID 21447827]
2. Transcription factors without a cited paper, each regulates transcription of Ppp2r5e: A0A8I5ZMQ8 [ARACNe-GTEx, PAZAR, DoRothEA confidence D]; A6HID6, Bmal1, Irf1, Irf3, Mnt [ReMap, DoRothEA confidence D]; E2f4, Egr1, Esr1, Fos, Foxa1, Gata2, Gata3, Hnf4a, Prdm14, Tfap2c [PAZAR, DoRothEA confidence D]